Riboflavin biosynthesis in Bartonella callosciuri

Class: Cofactor biosynthesis. Proteins placed by automatic annotation (unreviewed entries).

Sub-pathway: 2-hydroxy-3-oxobutyl phosphate from D-ribulose 5-phosphate
Step 1 of 1: 3,4-dihydroxy-2-butanone-4-phosphate synthase (EC 4.1.99.12). Genes: ribB (HNQ69_000635, A0A840NPR5)
  D-ribulose 5-phosphate = (2S)-2-hydroxy-3-oxobutyl phosphate + formate + H(+) [RHEA:18457]

Sub-pathway: 5-amino-6-(D-ribitylamino)uracil from GTP
Step 2 of 4: diaminohydroxyphosphoribosylaminopyrimidine deaminase (EC 3.5.4.26); 5-amino-6-(5-phosphoribosylamino)uracil reductase (EC 1.1.1.193). Genes: HNQ69_000118 (A0A840NN78)
  2,5-diamino-6-hydroxy-4-(5-phosphoribosylamino)-pyrimidine + H2O + H(+) = 5-amino-6-(5-phospho-D-ribosylamino)uracil + NH4(+) [RHEA:21868]
  5-amino-6-(5-phospho-D-ribitylamino)uracil + NADP(+) = 5-amino-6-(5-phospho-D-ribosylamino)uracil + NADPH + H(+) [RHEA:17845]

Sub-pathway: riboflavin from 2-hydroxy-3-oxobutyl phosphate and 5-amino-6-(D-ribitylamino)uracil
Step 1 of 2: 6,7-dimethyl-8-ribityllumazine synthase (EC 2.5.1.78). Genes: ribH (HNQ69_000120, A0A840NK77)
  (2S)-2-hydroxy-3-oxobutyl phosphate + 5-amino-6-(D-ribitylamino)uracil = 6,7-dimethyl-8-(1-D-ribityl)lumazine + phosphate + 2 H2O + H(+) [RHEA:26152]
